A KEGG organism pathway
Organism: Remersonia thermophila (Eukaryotes > Fungi > Ascomycetes > Sordariomycetes)
Derived from the reference map by orthology, which does not show that the pathway is active here.

Reaction sequence 1 (genes listed for only part of it):
Step 1: Glycine + NAD+ => ADP-5-ethyl-4-methylthiazole-2-carboxylate. NAD+ + Glycine + [Protein]-L-cysteine <=> ADP-5-ethyl-4-methylthiazole-2-carboxylate + Nicotinamide + [Protein]-dehydroalanine + 3 H2O (R10685, EC 2.4.2.60). Catalysed by cysteine-dependent adenosine diphosphate thiazole synthase: VTJ83DRAFT_3325 (98124335).
Step 2: ADP-5-ethyl-4-methylthiazole-2-carboxylate => 2-(2-Carboxy-4-methylthiazol-5-yl)ethyl phosphate. Reaction R10711. No gene is listed for this step.
Step 3: New starting compound: Pyridoxal phosphate => 4-Amino-2-methyl-5-(phosphooxymethyl)pyrimidine. Reaction R10686. No gene is listed for this step.
Step 4: 4-Amino-2-methyl-5-(phosphooxymethyl)pyrimidine => 4-Amino-5-hydroxymethyl-2-methylpyrimidine diphosphate. ATP + 4-Amino-2-methyl-5-(phosphooxymethyl)pyrimidine <=> ADP + 4-Amino-5-hydroxymethyl-2-methylpyrimidine diphosphate (R04509, EC 2.7.4.7). Catalysed by hydroxymethylpyrimidine/phosphomethylpyrimidine kinase / thiaminase: VTJ83DRAFT_1302 (98122091).
Step 5: 4-Amino-5-hydroxymethyl-2-methylpyrimidine diphosphate + 2-(2-Carboxy-4-methylthiazol-5-yl)ethyl phosphate => Thiamin monophosphate. 4-Amino-5-hydroxymethyl-2-methylpyrimidine diphosphate + 2-(2-Carboxy-4-methylthiazol-5-yl)ethyl phosphate <=> Thiamin monophosphate + Diphosphate + CO2 (R10712, EC 2.5.1.3). Catalysed by thiamine-phosphate diphosphorylase / hydroxyethylthiazole kinase: VTJ83DRAFT_1032 (98121791).
Step 6: Thiamin monophosphate => Thiamine. Thiamin monophosphate + H2O <=> Thiamine + Orthophosphate (R02135, EC 3.1.3.1, 3.1.3.2). Catalysed by alkaline phosphatase: VTJ83DRAFT_897 (98129234); acid phosphatase: VTJ83DRAFT_1175 (98121949).
Step 7: Thiamine => Thiamin diphosphate. ATP + Thiamine <=> AMP + Thiamin diphosphate (R00619, EC 2.7.6.2). Catalysed by thiamine pyrophosphokinase: VTJ83DRAFT_5201 (98126420).

Further reactions:
* 5-(2-Hydroxyethyl)-4-methylthiazole => 4-Methyl-5-(2-phosphooxyethyl)thiazole. ATP + 5-(2-Hydroxyethyl)-4-methylthiazole <=> ADP + 4-Methyl-5-(2-phosphooxyethyl)thiazole (R04448, EC 2.7.1.50). Catalysed by thiamine-phosphate diphosphorylase / hydroxyethylthiazole kinase: VTJ83DRAFT_1032.
* 4-Amino-5-hydroxymethyl-2-methylpyrimidine => 4-Amino-2-methyl-5-(phosphooxymethyl)pyrimidine. ATP + 4-Amino-5-hydroxymethyl-2-methylpyrimidine <=> ADP + 4-Amino-2-methyl-5-(phosphooxymethyl)pyrimidine (R03471, EC 2.7.1.49). Catalysed by hydroxymethylpyrimidine/phosphomethylpyrimidine kinase / thiaminase: VTJ83DRAFT_1302.
* 4-Amino-5-hydroxymethyl-2-methylpyrimidine diphosphate + 4-Methyl-5-(2-phosphooxyethyl)thiazole => Thiamin monophosphate. 4-Amino-5-hydroxymethyl-2-methylpyrimidine diphosphate + 4-Methyl-5-(2-phosphooxyethyl)thiazole <=> Diphosphate + Thiamin monophosphate (R03223, EC 2.5.1.3). Catalysed by thiamine-phosphate diphosphorylase / hydroxyethylthiazole kinase: VTJ83DRAFT_1032.
* Thiamin diphosphate => Thiamin triphosphate. Thiamin diphosphate + ADP <=> Thiamin triphosphate + AMP (R11319, EC 2.7.4.3). Catalysed by adenylate kinase: VTJ83DRAFT_6447 (98127803).
* Thiamine => 4-Amino-5-hydroxymethyl-2-methylpyrimidine + 5-(2-Hydroxyethyl)-4-methylthiazole. Thiamine + H2O <=> 4-Amino-5-hydroxymethyl-2-methylpyrimidine + 5-(2-Hydroxyethyl)-4-methylthiazole + H+ (R02133, EC 3.5.99.2). Catalysed by hydroxymethylpyrimidine/phosphomethylpyrimidine kinase / thiaminase: VTJ83DRAFT_1302.
* 4-Amino-5-aminomethyl-2-methylpyrimidine => 4-Amino-5-hydroxymethyl-2-methylpyrimidine. 4-Amino-5-aminomethyl-2-methylpyrimidine + H2O <=> 4-Amino-5-hydroxymethyl-2-methylpyrimidine + Ammonia (R09993, EC 3.5.99.2). Catalysed by hydroxymethylpyrimidine/phosphomethylpyrimidine kinase / thiaminase: VTJ83DRAFT_1302.
* [Enzyme]-cysteine + L-Cysteine => [Enzyme]-S-sulfanylcysteine. [Enzyme]-cysteine + L-Cysteine <=> [Enzyme]-S-sulfanylcysteine + L-Alanine (R07460, EC 2.8.1.7). Catalysed by cysteine desulfurase: VTJ83DRAFT_7229 (98128672).

The pathway described above: Thiamine metabolism - Remersonia thermophila
KEGG pathway rthe00730
Class: Metabolism > Metabolism of cofactors and vitamins
